MapMan bin: Amino acid metabolism > biosynthesis > shikimate family > tryptophan > anthranilate synthase heterodimer > subunit beta
Species: Brassica oleracea
Database: MapMan bin assignment (PLAZA 5.0)
Identifier: 4.1.5.3.1.2
Parent bin: Amino acid metabolism > biosynthesis > shikimate family > tryptophan > anthranilate synthase heterodimer

Genes assigned to this bin (2):
- BolC3t19615H
- BolC5t31275H
